Organism: Petrotoga halophila DSM 16923. Proteins placed by automatic annotation (unreviewed entries).

Sub-pathway: S-adenosyl-L-methionine from L-methionine
Step 1 of 1: methionine adenosyltransferase (EC 2.5.1.6). Genes: metK (AA81_08520, A0A2S5EGD5), metK (AA81_08495, A0A2S5EGV2)
  L-methionine + ATP + H2O = S-adenosyl-L-methionine + phosphate + diphosphate [RHEA:21080]

Pathway: S-adenosyl-L-methionine biosynthesis (amino-acid biosynthesis) in Petrotoga halophila DSM 16923.
